Organism: Aeropyrum camini SY1 = JCM 12091. Proteins placed by automatic annotation (unreviewed entries).

Sub-pathway: (S)-tetrahydrodipicolinate from L-aspartate
Step 1 of 4: aspartate kinase (EC 2.7.2.4). Genes: lysC (ACAM_0728, U3T9K5)
  L-aspartate + ATP = 4-phospho-L-aspartate + ADP [RHEA:23776]

Pathway: L-lysine biosynthesis via DAP pathway (amino-acid biosynthesis) in Aeropyrum camini SY1 = JCM 12091.
